ecMitoYeast (mitoYeast-GEM): Reactions with no subsystem (part 26 of 33)
Organism: Saccharomyces cerevisiae S288C
4698 reactions and 1182 genes.

reaction | equation | compartment | EC | gene rule | PMID
holo_prot_Q06892 translocation | 15.88 ATP [mitochondrion] + 15.88 H2O [mitochondrion] + 6.3 PMF [mitochondrial intermembrane space] + holo_prot_Q06892 [cytoplasm] + 0.0047081 holo_prot_P40051 [mitochondrion] + 0.0047081 holo_prot_P10507 [mitochondrion] + 0.0047081 holo_prot_P11914 [mitochondrion] + 0.0119136 holo_prot_P0CS90 [mitochondrion] + 0.0238272 holo_prot_P38523 [mitochondrion] + 0.0119136 holo_prot_P42949 [mitochondrion] + 0.0119136 holo_prot_Q01852 [mitochondrion] + 0.0119136 holo_prot_Q07914 [mitochondrion] + 0.0119136 holo_prot_P32897 [mitochondrial membrane] + 0.0119136 holo_prot_P39515 [mitochondrial membrane] + 0.0119136 holo_prot_P53220 [mitochondrial membrane] + 0.0119136 holo_prot_Q02776 [mitochondrial membrane] + 0.00497222 holo_prot_P07213 [mitochondrial outer membrane] + 0.00994444 holo_prot_P23644 [mitochondrial outer membrane] + 0.00994444 holo_prot_P33448 [mitochondrial outer membrane] + 0.00497222 holo_prot_P35180 [mitochondrial outer membrane] + 0.00994444 holo_prot_P49334 [mitochondrial outer membrane] + 0.00994444 holo_prot_P53507 [mitochondrial outer membrane] + 0.00994444 holo_prot_P80967 [mitochondrial outer membrane] → 15.88 ADP [mitochondrion] + 15.88 H+ [mitochondrion] + 15.88 phosphate [mitochondrion] + 6.3 PMF [mitochondrion] + prot_presequence [mitochondrion] + holo_prot_Q06892 [mitochondrion] | several | - | TOM5 [YPR133W-A] and TOM6 [YOR045W] and TOM7 [YNL070W] and TOM20 [YGR082W] and TOM22 [YNL131W] and TOM40 [YMR203W] and TOM70 [YNL121C] and TIM17 [YJL143W] and TIM21 [YGR033C] and TIM23 [YNR017W] and TIM50 [YPL063W] and TIM44 [YIL022W] and PAM16 [YJL104W] and PAM18 [YLR008C] and SSC1 [YJR045C] and MGE1 [YOR232W] and MAS1 [YLR163C] and MAS2 [YHR024C] and ICP55 [YER078C] and POS5 [YPL188W] | -
holo_prot_Q07471_exchange | → holo_prot_Q07471 | cytoplasm | - | THI3 [YDL080C] | -
holo_prot_Q07500_exchange | → holo_prot_Q07500 | cytoplasm | - | NDE2 [YDL085W] | -
holo_prot_Q07540_exchange | → holo_prot_Q07540 | cytoplasm | - | YFH1 [YDL120W] | -
holo_prot_Q07540 translocation | 4.92 ATP [mitochondrion] + 4.92 H2O [mitochondrion] + 4.5 PMF [mitochondrial intermembrane space] + holo_prot_Q07540 [cytoplasm] + 0.0047081 holo_prot_P10507 [mitochondrion] + 0.0047081 holo_prot_P11914 [mitochondrion] + 0.0119136 holo_prot_P0CS90 [mitochondrion] + 0.0238272 holo_prot_P38523 [mitochondrion] + 0.0119136 holo_prot_P42949 [mitochondrion] + 0.0119136 holo_prot_Q01852 [mitochondrion] + 0.0119136 holo_prot_Q07914 [mitochondrion] + 0.0119136 holo_prot_P32897 [mitochondrial membrane] + 0.0119136 holo_prot_P39515 [mitochondrial membrane] + 0.0119136 holo_prot_P53220 [mitochondrial membrane] + 0.0119136 holo_prot_Q02776 [mitochondrial membrane] + 0.00497222 holo_prot_P07213 [mitochondrial outer membrane] + 0.00994444 holo_prot_P23644 [mitochondrial outer membrane] + 0.00994444 holo_prot_P33448 [mitochondrial outer membrane] + 0.00497222 holo_prot_P35180 [mitochondrial outer membrane] + 0.00994444 holo_prot_P49334 [mitochondrial outer membrane] + 0.00994444 holo_prot_P53507 [mitochondrial outer membrane] + 0.00994444 holo_prot_P80967 [mitochondrial outer membrane] → 4.92 ADP [mitochondrion] + 4.92 H+ [mitochondrion] + 4.92 phosphate [mitochondrion] + 4.5 PMF [mitochondrion] + prot_presequence [mitochondrion] + holo_prot_Q07540 [mitochondrion] | several | - | TOM5 [YPR133W-A] and TOM6 [YOR045W] and TOM7 [YNL070W] and TOM20 [YGR082W] and TOM22 [YNL131W] and TOM40 [YMR203W] and TOM70 [YNL121C] and TIM17 [YJL143W] and TIM21 [YGR033C] and TIM23 [YNR017W] and TIM50 [YPL063W] and TIM44 [YIL022W] and PAM16 [YJL104W] and PAM18 [YLR008C] and SSC1 [YJR045C] and MGE1 [YOR232W] and MAS1 [YLR163C] and MAS2 [YHR024C] and YFH1 [YDL120W] | -
holo_prot_Q07560_exchange | → holo_prot_Q07560 | cytoplasm | - | CRD1 [YDL142C] | -
holo_prot_Q07648_exchange | → holo_prot_Q07648 | cytoplasm | - | DTD1 [YDL219W] | -
holo_prot_Q07729_exchange | → holo_prot_Q07729 | cytoplasm | - | GUD1 [YDL238C] | -
holo_prot_Q07747_exchange | → holo_prot_Q07747 | cytoplasm | - | AAD4 [YDL243C] | -
holo_prot_Q07786_exchange | → holo_prot_Q07786 | cytoplasm | - | SOR2 [YDL246C] | -
D-Iditol:NAD+ 2-oxidoreductase (No1) | NAD + L-iditol + 1.7253e-06 holo_prot_Q07786 → H+ + L-sorbose + NADH | cytoplasm | - | SOR2 [YDL246C] | -
L-sorbose transport (reversible) | L-sorbose [cytoplasm] → L-sorbose [extracellular] | several | - | HXT15 [YDL245C] or HXT7 [YDR342C] or HXT6 [YDR343C] or HXT3 [YDR345C] or HXT13 [YEL069C] or HXT10 [YFL011W] or HXT4 [YHR092C] or HXT1 [YHR094C] or HXT5 [YHR096C] or HXT8 [YJL214W] or HXT9 [YJL219W] or HXT16 [YJR158W] or HXT2 [YMR011W] or HXT17 [YNR072W] or HXT11 [YOL156W] | -
L-sorbose transport | L-sorbose [extracellular] → L-sorbose [cytoplasm] | several | - | HXT15 [YDL245C] or HXT7 [YDR342C] or HXT6 [YDR343C] or HXT3 [YDR345C] or HXT13 [YEL069C] or HXT10 [YFL011W] or HXT4 [YHR092C] or HXT1 [YHR094C] or HXT5 [YHR096C] or HXT8 [YJL214W] or HXT9 [YJL219W] or HXT16 [YJR158W] or HXT2 [YMR011W] or HXT17 [YNR072W] or HXT11 [YOL156W] | -
D-Iditol:NAD+ 2-oxidoreductase (reversible) (No1) | H+ + L-sorbose + NADH + 1.7253e-06 holo_prot_Q07786 → NAD + L-iditol | cytoplasm | - | SOR2 [YDL246C] | -
holo_prot_Q07804_exchange | → holo_prot_Q07804 | cytoplasm | - | YEH1 [YLL012W] | -
episteryl ester hydrolase (16:1), lipid particle (No1) | H2O [lipid particle] + episteryl palmitoleate [lipid particle] + 0.079365 holo_prot_Q07804 [cytoplasm] → H+ [lipid particle] + palmitoleate [lipid particle] + episterol [lipid particle] | several | - | YEH1 [YLL012W] | -
hexadecenoate (n-C16:1) transport, cytoplasm-lipid particle (reversible) | palmitoleate [lipid particle] → palmitoleate [cytoplasm] | several | - | - | -
palmitoleate [cytoplasm] SLIME rxn | palmitoleate → 0.253405 fatty acid backbone + 0.254413 C16:1 chain | cytoplasm | - | - | -
fatty acid transport | palmitoleate [cytoplasm] → palmitoleate [peroxisome] | several | - | - | -
fatty acid transport (reversible) | palmitoleate [peroxisome] → palmitoleate [cytoplasm] | several | - | - | -
palmitoleate transport, cytoplasm-ER membrane | palmitoleate [cytoplasm] → palmitoleate [endoplasmic reticulum membrane] | several | - | - | -
palmitoleate transport, cytoplasm-ER membrane (reversible) | palmitoleate [endoplasmic reticulum membrane] → palmitoleate [cytoplasm] | several | - | - | -
hexadecenoate (n-C16:1) transport, cytoplasm-lipid particle | palmitoleate [cytoplasm] → palmitoleate [lipid particle] | several | - | - | -
hexadecenoate (n-C16:1) transport (reversible) | palmitoleate [cytoplasm] → palmitoleate [extracellular] | several | - | - | -
hexadecenoate (n-C16:1) transport | palmitoleate [extracellular] → palmitoleate [cytoplasm] | several | - | - | -
palmitoleate transport, cell envelope-cytoplasm (reversible) | palmitoleate [cytoplasm] → palmitoleate [cell envelope] | several | - | - | -
palmitoleate transport, cell envelope-cytoplasm | palmitoleate [cell envelope] → palmitoleate [cytoplasm] | several | - | - | -
episterol transport, ER membrane-lipid particle (reversible) | episterol [lipid particle] → episterol [endoplasmic reticulum membrane] | several | - | - | -
episterol transport, ER membrane-lipid particle | episterol [endoplasmic reticulum membrane] → episterol [lipid particle] | several | - | - | -
episterol transport, cytoplasm-ER membrane (reversible) | episterol [endoplasmic reticulum membrane] → episterol [cytoplasm] | several | - | - | -
episterol transport, cytoplasm-ER membrane | episterol [cytoplasm] → episterol [endoplasmic reticulum membrane] | several | - | - | -
episterol transport (reversible) | episterol [cytoplasm] → episterol [extracellular] | several | - | PDR11 [YIL013C] or AUS1 [YOR011W] | -
episterol transport | episterol [extracellular] → episterol [cytoplasm] | several | - | PDR11 [YIL013C] or AUS1 [YOR011W] | -
episteryl ester hydrolase (18:1), lipid particle (No1) | H2O [lipid particle] + episteryl oleate [lipid particle] + 0.079365 holo_prot_Q07804 [cytoplasm] → H+ [lipid particle] + oleate [lipid particle] + episterol [lipid particle] | several | - | YEH1 [YLL012W] | -
fecosteryl ester hydrolase (16:1), lipid particle (No1) | H2O [lipid particle] + fecosteryl palmitoleate [lipid particle] + 0.079365 holo_prot_Q07804 [cytoplasm] → fecosterol [lipid particle] + H+ [lipid particle] + palmitoleate [lipid particle] | several | - | YEH1 [YLL012W] | -
fecosterol transport, ER membrane-lipid particle (reversible) | fecosterol [lipid particle] → fecosterol [endoplasmic reticulum membrane] | several | - | - | -
fecosterol transport, ER membrane-lipid particle | fecosterol [endoplasmic reticulum membrane] → fecosterol [lipid particle] | several | - | - | -
fecosterol transport, cytoplasm-ER membrane (reversible) | fecosterol [endoplasmic reticulum membrane] → fecosterol [cytoplasm] | several | - | - | -
fecosterol transport, cytoplasm-ER membrane | fecosterol [cytoplasm] → fecosterol [endoplasmic reticulum membrane] | several | - | - | -
fecosterol transport (reversible) | fecosterol [cytoplasm] → fecosterol [extracellular] | several | - | PDR11 [YIL013C] or AUS1 [YOR011W] | -
fecosterol transport | fecosterol [extracellular] → fecosterol [cytoplasm] | several | - | PDR11 [YIL013C] or AUS1 [YOR011W] | -
fecosterol transport (reversible) | fecosterol [cytoplasm] → fecosterol [cell envelope] | several | - | PDR11 [YIL013C] or AUS1 [YOR011W] | -
fecosterol transport | fecosterol [cell envelope] → fecosterol [cytoplasm] | several | - | PDR11 [YIL013C] or AUS1 [YOR011W] | -
fecosteryl ester hydrolase (18:1), lipid particle (No1) | H2O [lipid particle] + fecosteryl oleate [lipid particle] + 0.079365 holo_prot_Q07804 [cytoplasm] → fecosterol [lipid particle] + H+ [lipid particle] + oleate [lipid particle] | several | - | YEH1 [YLL012W] | -
lanosteryl ester hydrolase (16:1), lipid particle (No1) | H2O [lipid particle] + lanosteryl palmitoleate [lipid particle] + 0.079365 holo_prot_Q07804 [cytoplasm] → H+ [lipid particle] + palmitoleate [lipid particle] + lanosterol [lipid particle] | several | - | YEH1 [YLL012W] | -
lanosterol transport, ER membrane-lipid particle (reversible) | lanosterol [lipid particle] → lanosterol [endoplasmic reticulum membrane] | several | - | - | -
lanosterol transport, ER membrane-lipid particle | lanosterol [endoplasmic reticulum membrane] → lanosterol [lipid particle] | several | - | - | -
lanosterol transport, cytoplasm-ER membrane (reversible) | lanosterol [endoplasmic reticulum membrane] → lanosterol [cytoplasm] | several | - | - | -
lanosterol transport, cytoplasm-ER membrane | lanosterol [cytoplasm] → lanosterol [endoplasmic reticulum membrane] | several | - | - | -
lanosterol transport (reversible) | lanosterol [cytoplasm] → lanosterol [extracellular] | several | - | PDR11 [YIL013C] or AUS1 [YOR011W] | -
lanosterol transport | lanosterol [extracellular] → lanosterol [cytoplasm] | several | - | PDR11 [YIL013C] or AUS1 [YOR011W] | -
lanosteryl ester hydrolase (18:1), lipid particle (No1) | H2O [lipid particle] + lanosteryl oleate [lipid particle] + 0.079365 holo_prot_Q07804 [cytoplasm] → H+ [lipid particle] + oleate [lipid particle] + lanosterol [lipid particle] | several | - | YEH1 [YLL012W] | -
zymosteryl ester hydrolase (16:1), lipid particle (No1) | H2O [lipid particle] + zymosteryl palmitoleate [lipid particle] + 0.079365 holo_prot_Q07804 [cytoplasm] → H+ [lipid particle] + zymosterol [lipid particle] + palmitoleate [lipid particle] | several | - | YEH1 [YLL012W] | -
zymosterol transport, ER membrane-lipid particle (reversible) | zymosterol [lipid particle] → zymosterol [endoplasmic reticulum membrane] | several | - | - | -
zymosterol transport, ER membrane-lipid particle | zymosterol [endoplasmic reticulum membrane] → zymosterol [lipid particle] | several | - | - | -
zymosterol transport, cytoplasm-ER membrane (reversible) | zymosterol [endoplasmic reticulum membrane] → zymosterol [cytoplasm] | several | - | - | -
zymosterol transport, cytoplasm-ER membrane | zymosterol [cytoplasm] → zymosterol [endoplasmic reticulum membrane] | several | - | - | -
zymosterol transport (reversible) | zymosterol [cytoplasm] → zymosterol [cell envelope] | several | - | PDR11 [YIL013C] or AUS1 [YOR011W] | -
zymosterol transport | zymosterol [cell envelope] → zymosterol [cytoplasm] | several | - | PDR11 [YIL013C] or AUS1 [YOR011W] | -
zymosterol transport (reversible) | zymosterol [cell envelope] → zymosterol [extracellular] | several | - | PDR11 [YIL013C] or AUS1 [YOR011W] | -
zymosterol transport | zymosterol [extracellular] → zymosterol [cell envelope] | several | - | PDR11 [YIL013C] or AUS1 [YOR011W] | -
zymosteryl ester hydrolase (18:1), lipid particle (No1) | H2O [lipid particle] + zymosteryl oleate [lipid particle] + 0.079365 holo_prot_Q07804 [cytoplasm] → H+ [lipid particle] + zymosterol [lipid particle] + oleate [lipid particle] | several | - | YEH1 [YLL012W] | -
holo_prot_Q07821_exchange | → holo_prot_Q07821 | cytoplasm | - | ISA1 [YLL027W] | -
holo_prot_Q07821 translocation | 9.28 ATP [mitochondrion] + 9.28 H2O [mitochondrion] + 20.7 PMF [mitochondrial intermembrane space] + holo_prot_Q07821 [cytoplasm] + 0.0047081 holo_prot_P40051 [mitochondrion] + 0.0047081 holo_prot_P10507 [mitochondrion] + 0.0047081 holo_prot_P11914 [mitochondrion] + 0.0119136 holo_prot_P0CS90 [mitochondrion] + 0.0238272 holo_prot_P38523 [mitochondrion] + 0.0119136 holo_prot_P42949 [mitochondrion] + 0.0119136 holo_prot_Q01852 [mitochondrion] + 0.0119136 holo_prot_Q07914 [mitochondrion] + 0.0119136 holo_prot_P32897 [mitochondrial membrane] + 0.0119136 holo_prot_P39515 [mitochondrial membrane] + 0.0119136 holo_prot_P53220 [mitochondrial membrane] + 0.0119136 holo_prot_Q02776 [mitochondrial membrane] + 0.00497222 holo_prot_P07213 [mitochondrial outer membrane] + 0.00994444 holo_prot_P23644 [mitochondrial outer membrane] + 0.00994444 holo_prot_P33448 [mitochondrial outer membrane] + 0.00497222 holo_prot_P35180 [mitochondrial outer membrane] + 0.00994444 holo_prot_P49334 [mitochondrial outer membrane] + 0.00994444 holo_prot_P53507 [mitochondrial outer membrane] + 0.00994444 holo_prot_P80967 [mitochondrial outer membrane] → 9.28 ADP [mitochondrion] + 9.28 H+ [mitochondrion] + 9.28 phosphate [mitochondrion] + 20.7 PMF [mitochondrion] + prot_presequence [mitochondrion] + holo_prot_Q07821 [mitochondrion] | several | - | TOM5 [YPR133W-A] and TOM6 [YOR045W] and TOM7 [YNL070W] and TOM20 [YGR082W] and TOM22 [YNL131W] and TOM40 [YMR203W] and TOM70 [YNL121C] and TIM17 [YJL143W] and TIM21 [YGR033C] and TIM23 [YNR017W] and TIM50 [YPL063W] and TIM44 [YIL022W] and PAM16 [YJL104W] and PAM18 [YLR008C] and SSC1 [YJR045C] and MGE1 [YOR232W] and MAS1 [YLR163C] and MAS2 [YHR024C] and ICP55 [YER078C] and ISA1 [YLL027W] | -
holo_prot_Q07830_exchange | → holo_prot_Q07830 | cytoplasm | - | GPI13 [YLL031C] | -
holo_prot_Q07923_exchange | → holo_prot_Q07923 | cytoplasm | - | LOT6 [YLR011W] | -
holo_prot_Q07938_exchange | → holo_prot_Q07938 | cytoplasm | - | MEU1 [YLR017W] | -
holo_prot_Q07950_exchange | → holo_prot_Q07950 | cytoplasm | - | YEH2 [YLR020C] | -
zymosteryl ester hydrolase (16:1), cell envelope (No1) | H2O [cell envelope] + zymosteryl palmitoleate [cell envelope] + 0.079365 holo_prot_Q07950 [cytoplasm] → H+ [cell envelope] + zymosterol [cell envelope] + palmitoleate [cell envelope] | several | - | YEH2 [YLR020C] | -
zymosteryl ester hydrolase (18:1), cell envelope (No1) | H2O [cell envelope] + zymosteryl oleate [cell envelope] + 0.079365 holo_prot_Q07950 [cytoplasm] → H+ [cell envelope] + zymosterol [cell envelope] + oleate [cell envelope] | several | - | YEH2 [YLR020C] | -
holo_prot_Q07993_exchange | → holo_prot_Q07993 | cytoplasm | - | XYL2 [YLR070C] | -
holo_prot_Q08108_exchange | → holo_prot_Q08108 | cytoplasm | - | PLB3 [YOL011W] | -
holo_prot_Q08220_exchange | → holo_prot_Q08220 | cytoplasm | - | GSH2 [YOL049W] | -
holo_prot_Q08224_exchange | → holo_prot_Q08224 | cytoplasm | - | THI20 [YOL055C] | -
holo_prot_Q08227_exchange | → holo_prot_Q08227 | cytoplasm | - | INP54 [YOL065C] | -
holo_prot_Q08234_exchange | → holo_prot_Q08234 | cytoplasm | - | YOL075C | -
Broad-range acid phosphatase DET1 (EC 3.1.3.-) (Decreased ergosterol transport protein 1) (No2) | 1.4775e-06 holo_prot_Q08234 + pmet_r_4225 → ADP + H+ + phosphate + sterols | cytoplasm | - | YOL075C | -
Broad-range acid phosphatase DET1 (EC 3.1.3.-) (Decreased ergosterol transport protein 1) (reversible) (arm) | ADP + H+ + phosphate + sterols → pmet_r_4225_REV | cytoplasm | - | DET1 [YDR051C] or YOL075C | -
Broad-range acid phosphatase DET1 (EC 3.1.3.-) (Decreased ergosterol transport protein 1) (reversible) (No1) | 3.8052e-06 holo_prot_Q99288 [cytoplasm] + pmet_r_4225_REV [cytoplasm] → ATP [cytoplasm] + H2O [cytoplasm] + sterols [extracellular] | several | - | DET1 [YDR051C] | -
Broad-range acid phosphatase DET1 (EC 3.1.3.-) (Decreased ergosterol transport protein 1) (arm) | ATP [cytoplasm] + H2O [cytoplasm] + sterols [extracellular] → pmet_r_4225 [cytoplasm] | several | - | DET1 [YDR051C] or YOL075C | -
Broad-range acid phosphatase DET1 (EC 3.1.3.-) (Decreased ergosterol transport protein 1) (No1) | 1.4775e-06 holo_prot_Q99288 + pmet_r_4225 → ADP + H+ + phosphate + sterols | cytoplasm | - | DET1 [YDR051C] | -
Broad-range acid phosphatase DET1 (EC 3.1.3.-) (Decreased ergosterol transport protein 1) (reversible) (No2) | 3.8052e-06 holo_prot_Q08234 [cytoplasm] + pmet_r_4225_REV [cytoplasm] → ATP [cytoplasm] + H2O [cytoplasm] + sterols [extracellular] | several | - | YOL075C | -
holo_prot_Q08295_exchange | → holo_prot_Q08295 | cytoplasm | - | IMA2 [YOL157C] | -
holo_prot_Q08361_exchange | → holo_prot_Q08361 | cytoplasm | - | AAD15 [YOL165C] | -
holo_prot_Q08438_exchange | → holo_prot_Q08438 | cytoplasm | - | VHS3 [YOR054C] | -
holo_prot_Q08548_exchange | → holo_prot_Q08548 | cytoplasm | - | ALE1 [YOR175C] | -
holo_prot_Q08558_exchange | → holo_prot_Q08558 | cytoplasm | - | DCI1 [YOR180C] | -
delta(3,5)-delta(2,4)-dienoyl-CoA isomerase (trans-3,cis-5-dodecadienoyl-CoA) (No1) | trans-3,cis-5-dodecadienoyl-CoA [peroxisome] + 4.2735e-05 holo_prot_Q08558 [cytoplasm] → trans-2,trans-4-dodecadienoyl-CoA [peroxisome] | several | - | DCI1 [YOR180C] | -
delta(3,5)-delta(2,4)-dienoyl-CoA isomerase (trans-3,cis-5-tetradecadienoyl-CoA) (No1) | trans-3,cis-5-tetradecadienoyl-CoA [peroxisome] + 4.2735e-05 holo_prot_Q08558 [cytoplasm] → trans-2,trans-4-tetradecadienoyl-CoA [peroxisome] | several | - | DCI1 [YOR180C] | -
holo_prot_Q08645_exchange | → holo_prot_Q08645 | cytoplasm | - | MET7 [YOR241W] | -
holo_prot_Q08645 translocation | 20.76 ATP [mitochondrion] + 20.76 H2O [mitochondrion] + 7.2 PMF [mitochondrial intermembrane space] + holo_prot_Q08645 [cytoplasm] + 0.0047081 holo_prot_P10507 [mitochondrion] + 0.0047081 holo_prot_P11914 [mitochondrion] + 0.0119136 holo_prot_P0CS90 [mitochondrion] + 0.0238272 holo_prot_P38523 [mitochondrion] + 0.0119136 holo_prot_P42949 [mitochondrion] + 0.0119136 holo_prot_Q01852 [mitochondrion] + 0.0119136 holo_prot_Q07914 [mitochondrion] + 0.0119136 holo_prot_P32897 [mitochondrial membrane] + 0.0119136 holo_prot_P39515 [mitochondrial membrane] + 0.0119136 holo_prot_P53220 [mitochondrial membrane] + 0.0119136 holo_prot_Q02776 [mitochondrial membrane] + 0.00497222 holo_prot_P07213 [mitochondrial outer membrane] + 0.00994444 holo_prot_P23644 [mitochondrial outer membrane] + 0.00994444 holo_prot_P33448 [mitochondrial outer membrane] + 0.00497222 holo_prot_P35180 [mitochondrial outer membrane] + 0.00994444 holo_prot_P49334 [mitochondrial outer membrane] + 0.00994444 holo_prot_P53507 [mitochondrial outer membrane] + 0.00994444 holo_prot_P80967 [mitochondrial outer membrane] → 20.76 ADP [mitochondrion] + 20.76 H+ [mitochondrion] + 20.76 phosphate [mitochondrion] + 7.2 PMF [mitochondrion] + prot_presequence [mitochondrion] + holo_prot_Q08645 [mitochondrion] | several | - | TOM5 [YPR133W-A] and TOM6 [YOR045W] and TOM7 [YNL070W] and TOM20 [YGR082W] and TOM22 [YNL131W] and TOM40 [YMR203W] and TOM70 [YNL121C] and TIM17 [YJL143W] and TIM21 [YGR033C] and TIM23 [YNR017W] and TIM50 [YPL063W] and TIM44 [YIL022W] and PAM16 [YJL104W] and PAM18 [YLR008C] and SSC1 [YJR045C] and MGE1 [YOR232W] and MAS1 [YLR163C] and MAS2 [YHR024C] and MET7 [YOR241W] | -
holo_prot_Q08650_exchange | → holo_prot_Q08650 | cytoplasm | - | DGA1 [YOR245C] | -
holo_prot_Q08686_exchange | → holo_prot_Q08686 | cytoplasm | - | TUM1 [YOR251C] | -
holo_prot_Q08686 translocation | 11.2 ATP [mitochondrion] + 11.2 H2O [mitochondrion] + 5.4 PMF [mitochondrial intermembrane space] + holo_prot_Q08686 [cytoplasm] + 0.0047081 holo_prot_P10507 [mitochondrion] + 0.0047081 holo_prot_P11914 [mitochondrion] + 0.0119136 holo_prot_P0CS90 [mitochondrion] + 0.0238272 holo_prot_P38523 [mitochondrion] + 0.0119136 holo_prot_P42949 [mitochondrion] + 0.0119136 holo_prot_Q01852 [mitochondrion] + 0.0119136 holo_prot_Q07914 [mitochondrion] + 0.0119136 holo_prot_P32897 [mitochondrial membrane] + 0.0119136 holo_prot_P39515 [mitochondrial membrane] + 0.0119136 holo_prot_P53220 [mitochondrial membrane] + 0.0119136 holo_prot_Q02776 [mitochondrial membrane] + 0.00497222 holo_prot_P07213 [mitochondrial outer membrane] + 0.00994444 holo_prot_P23644 [mitochondrial outer membrane] + 0.00994444 holo_prot_P33448 [mitochondrial outer membrane] + 0.00497222 holo_prot_P35180 [mitochondrial outer membrane] + 0.00994444 holo_prot_P49334 [mitochondrial outer membrane] + 0.00994444 holo_prot_P53507 [mitochondrial outer membrane] + 0.00994444 holo_prot_P80967 [mitochondrial outer membrane] → 11.2 ADP [mitochondrion] + 11.2 H+ [mitochondrion] + 11.2 phosphate [mitochondrion] + 5.4 PMF [mitochondrion] + prot_presequence [mitochondrion] + holo_prot_Q08686 [mitochondrion] | several | - | TOM5 [YPR133W-A] and TOM6 [YOR045W] and TOM7 [YNL070W] and TOM20 [YGR082W] and TOM22 [YNL131W] and TOM40 [YMR203W] and TOM70 [YNL121C] and TIM17 [YJL143W] and TIM21 [YGR033C] and TIM23 [YNR017W] and TIM50 [YPL063W] and TIM44 [YIL022W] and PAM16 [YJL104W] and PAM18 [YLR008C] and SSC1 [YJR045C] and MGE1 [YOR232W] and MAS1 [YLR163C] and MAS2 [YHR024C] and TUM1 [YOR251C] | -
holo_prot_Q08742_exchange | → holo_prot_Q08742 | cytoplasm | - | RDL2 [YOR286W] | -
holo_prot_Q08742 translocation | 4.96 ATP [mitochondrion] + 4.96 H2O [mitochondrion] + 8.1 PMF [mitochondrial intermembrane space] + holo_prot_Q08742 [cytoplasm] + 0.0047081 holo_prot_P40051 [mitochondrion] + 0.0047081 holo_prot_P10507 [mitochondrion] + 0.0047081 holo_prot_P11914 [mitochondrion] + 0.0119136 holo_prot_P0CS90 [mitochondrion] + 0.0238272 holo_prot_P38523 [mitochondrion] + 0.0119136 holo_prot_P42949 [mitochondrion] + 0.0119136 holo_prot_Q01852 [mitochondrion] + 0.0119136 holo_prot_Q07914 [mitochondrion] + 0.0119136 holo_prot_P32897 [mitochondrial membrane] + 0.0119136 holo_prot_P39515 [mitochondrial membrane] + 0.0119136 holo_prot_P53220 [mitochondrial membrane] + 0.0119136 holo_prot_Q02776 [mitochondrial membrane] + 0.00497222 holo_prot_P07213 [mitochondrial outer membrane] + 0.00994444 holo_prot_P23644 [mitochondrial outer membrane] + 0.00994444 holo_prot_P33448 [mitochondrial outer membrane] + 0.00497222 holo_prot_P35180 [mitochondrial outer membrane] + 0.00994444 holo_prot_P49334 [mitochondrial outer membrane] + 0.00994444 holo_prot_P53507 [mitochondrial outer membrane] + 0.00994444 holo_prot_P80967 [mitochondrial outer membrane] → 4.96 ADP [mitochondrion] + 4.96 H+ [mitochondrion] + 4.96 phosphate [mitochondrion] + 8.1 PMF [mitochondrion] + prot_presequence [mitochondrion] + holo_prot_Q08742 [mitochondrion] | several | - | TOM5 [YPR133W-A] and TOM6 [YOR045W] and TOM7 [YNL070W] and TOM20 [YGR082W] and TOM22 [YNL131W] and TOM40 [YMR203W] and TOM70 [YNL121C] and TIM17 [YJL143W] and TIM21 [YGR033C] and TIM23 [YNR017W] and TIM50 [YPL063W] and TIM44 [YIL022W] and PAM16 [YJL104W] and PAM18 [YLR008C] and SSC1 [YJR045C] and MGE1 [YOR232W] and MAS1 [YLR163C] and MAS2 [YHR024C] and ICP55 [YER078C] and RDL2 [YOR286W] | -
holo prot Q08822 exchange | → apo_prot_Q08822 | cytoplasm | - | CIR2 [YOR356W] | -
apo_prot_Q08905_exchange | → apo_prot_Q08905 | cytoplasm | - | FRE3 [YOR381W] | -
apo_prot_Q08908_exchange | → apo_prot_Q08908 | cytoplasm | - | FRE5 [YOR384W] | -
apo_prot_Q08908 translocation | 26.64 ATP [mitochondrion] + 26.64 H2O [mitochondrion] + 9.9 PMF [mitochondrial intermembrane space] + apo_prot_Q08908 [cytoplasm] + 0.0047081 holo_prot_P10507 [mitochondrion] + 0.0047081 holo_prot_P11914 [mitochondrion] + 0.0119136 holo_prot_P0CS90 [mitochondrion] + 0.0238272 holo_prot_P38523 [mitochondrion] + 0.0119136 holo_prot_P42949 [mitochondrion] + 0.0119136 holo_prot_Q01852 [mitochondrion] + 0.0119136 holo_prot_Q07914 [mitochondrion] + 0.0119136 holo_prot_P32897 [mitochondrial membrane] + 0.0119136 holo_prot_P39515 [mitochondrial membrane] + 0.0119136 holo_prot_P53220 [mitochondrial membrane] + 0.0119136 holo_prot_Q02776 [mitochondrial membrane] + 0.00497222 holo_prot_P07213 [mitochondrial outer membrane] + 0.00994444 holo_prot_P23644 [mitochondrial outer membrane] + 0.00994444 holo_prot_P33448 [mitochondrial outer membrane] + 0.00497222 holo_prot_P35180 [mitochondrial outer membrane] + 0.00994444 holo_prot_P49334 [mitochondrial outer membrane] + 0.00994444 holo_prot_P53507 [mitochondrial outer membrane] + 0.00994444 holo_prot_P80967 [mitochondrial outer membrane] → 26.64 ADP [mitochondrion] + 26.64 H+ [mitochondrion] + 26.64 phosphate [mitochondrion] + 9.9 PMF [mitochondrion] + apo_prot_Q08908 [mitochondrion] + prot_presequence [mitochondrion] | several | - | TOM5 [YPR133W-A] and TOM6 [YOR045W] and TOM7 [YNL070W] and TOM20 [YGR082W] and TOM22 [YNL131W] and TOM40 [YMR203W] and TOM70 [YNL121C] and TIM17 [YJL143W] and TIM21 [YGR033C] and TIM23 [YNR017W] and TIM50 [YPL063W] and TIM44 [YIL022W] and PAM16 [YJL104W] and PAM18 [YLR008C] and SSC1 [YJR045C] and MGE1 [YOR232W] and MAS1 [YLR163C] and MAS2 [YHR024C] and FRE5 [YOR384W] | -
holo_prot_Q08911_exchange | → holo_prot_Q08911 | cytoplasm | - | FDH1 [YOR388C] | -
holo_prot_Q08914_exchange | → holo_prot_Q08914 | cytoplasm | - | HSP33 [YOR391C] | -
holo_prot_Q08959_exchange | → holo_prot_Q08959 | cytoplasm | - | PGC1 [YPL206C] | -
holo_prot_Q08959 translocation | holo_prot_Q08959 [cytoplasm] + 0.0047081 holo_prot_P10507 [mitochondrion] + 0.0047081 holo_prot_P11914 [mitochondrion] + 0.0119136 holo_prot_P32897 [mitochondrial membrane] + 0.0119136 holo_prot_P39515 [mitochondrial membrane] + 0.0119136 holo_prot_P53220 [mitochondrial membrane] + 0.0119136 holo_prot_Q02776 [mitochondrial membrane] + 0.00497222 holo_prot_P07213 [mitochondrial outer membrane] + 0.00994444 holo_prot_P23644 [mitochondrial outer membrane] + 0.00994444 holo_prot_P33448 [mitochondrial outer membrane] + 0.00497222 holo_prot_P35180 [mitochondrial outer membrane] + 0.00994444 holo_prot_P49334 [mitochondrial outer membrane] + 0.00994444 holo_prot_P53507 [mitochondrial outer membrane] + 0.00994444 holo_prot_P80967 [mitochondrial outer membrane] → prot_presequence [mitochondrion] + holo_prot_Q08959 [mitochondrial membrane] | several | - | TOM5 [YPR133W-A] and TOM6 [YOR045W] and TOM7 [YNL070W] and TOM20 [YGR082W] and TOM22 [YNL131W] and TOM40 [YMR203W] and TOM70 [YNL121C] and TIM17 [YJL143W] and TIM21 [YGR033C] and TIM23 [YNR017W] and TIM50 [YPL063W] and MAS1 [YLR163C] and MAS2 [YHR024C] and PGC1 [YPL206C] | -
holo_prot_Q08975_exchange | → holo_prot_Q08975 | cytoplasm | - | THI21 [YPL258C] | -
holo_prot_Q08985_exchange | → holo_prot_Q08985 | cytoplasm | - | SAM4 [YPL273W] | -
holo_prot_Q08992_exchange | → holo_prot_Q08992 | cytoplasm | - | HSP32 [YPL280W] | -
holo_prot_Q10740_exchange | → holo_prot_Q10740 | cytoplasm | - | LAP2 [YNL045W] | -
leukotriene A4 hydrolase (No1) | H2O + leukotriene A4 + 1.382e-05 holo_prot_Q10740 → (5S,6S)-di-HETE | cytoplasm | - | LAP2 [YNL045W] | -
leukotriene A4 hydrolase (reversible) (No1) | (5S,6S)-di-HETE + 5.3419e-05 holo_prot_Q10740 → H2O + leukotriene A4 | cytoplasm | - | LAP2 [YNL045W] | -
leukotriene A4 hydrolase (No1) | H2O + leukotriene A4 + 1.382e-05 holo_prot_Q10740 → Delta(6)-trans,Delta(8)-cis-leukotriene B4 | cytoplasm | - | LAP2 [YNL045W] | -
leukotriene A4 hydrolase (reversible) (No1) | Delta(6)-trans,Delta(8)-cis-leukotriene B4 + 5.3419e-05 holo_prot_Q10740 → H2O + leukotriene A4 | cytoplasm | - | LAP2 [YNL045W] | -
leukotriene A4 hydrolase (No1) | H2O + leukotriene A4 + 1.382e-05 holo_prot_Q10740 → leukotriene B4 | cytoplasm | - | LAP2 [YNL045W] | -
leukotriene A4 hydrolase (reversible) (No1) | leukotriene B4 + 5.3419e-05 holo_prot_Q10740 → H2O + leukotriene A4 | cytoplasm | - | LAP2 [YNL045W] | -
leukotriene A4 hydrolase (No1) | H2O [nucleus] + leukotriene A4 [nucleus] + 1.382e-05 holo_prot_Q10740 [cytoplasm] → (5S,6S)-di-HETE [nucleus] | several | - | LAP2 [YNL045W] | -
leukotriene A4 hydrolase (reversible) (No1) | (5S,6S)-di-HETE [nucleus] + 5.3419e-05 holo_prot_Q10740 [cytoplasm] → H2O [nucleus] + leukotriene A4 [nucleus] | several | - | LAP2 [YNL045W] | -
leukotriene A4 hydrolase (No1) | H2O [nucleus] + leukotriene A4 [nucleus] + 1.382e-05 holo_prot_Q10740 [cytoplasm] → Delta(6)-trans,Delta(8)-cis-leukotriene B4 [nucleus] | several | - | LAP2 [YNL045W] | -
leukotriene A4 hydrolase (reversible) (No1) | Delta(6)-trans,Delta(8)-cis-leukotriene B4 [nucleus] + 5.3419e-05 holo_prot_Q10740 [cytoplasm] → H2O [nucleus] + leukotriene A4 [nucleus] | several | - | LAP2 [YNL045W] | -
leukotriene A4 hydrolase (No1) | H2O [nucleus] + leukotriene A4 [nucleus] + 1.382e-05 holo_prot_Q10740 [cytoplasm] → leukotriene B4 [nucleus] | several | - | LAP2 [YNL045W] | -
leukotriene A4 hydrolase (reversible) (No1) | leukotriene B4 [nucleus] + 5.3419e-05 holo_prot_Q10740 [cytoplasm] → H2O [nucleus] + leukotriene A4 [nucleus] | several | - | LAP2 [YNL045W] | -
holo_prot_Q12001_exchange | → holo_prot_Q12001 | cytoplasm | - | ALG6 [YOR002W] | -
holo_prot_Q12031_exchange | → holo_prot_Q12031 | cytoplasm | - | ICL2 [YPR006C] | -
holo_prot_Q12031 translocation | 21.72 ATP [mitochondrion] + 21.72 H2O [mitochondrion] + holo_prot_Q12031 [cytoplasm] + 0.0047081 holo_prot_P10507 [mitochondrion] + 0.0047081 holo_prot_P11914 [mitochondrion] + 0.0119136 holo_prot_P0CS90 [mitochondrion] + 0.0238272 holo_prot_P38523 [mitochondrion] + 0.0119136 holo_prot_P42949 [mitochondrion] + 0.0119136 holo_prot_Q01852 [mitochondrion] + 0.0119136 holo_prot_Q07914 [mitochondrion] + 0.0119136 holo_prot_P32897 [mitochondrial membrane] + 0.0119136 holo_prot_P39515 [mitochondrial membrane] + 0.0119136 holo_prot_P53220 [mitochondrial membrane] + 0.0119136 holo_prot_Q02776 [mitochondrial membrane] + 0.00497222 holo_prot_P07213 [mitochondrial outer membrane] + 0.00994444 holo_prot_P23644 [mitochondrial outer membrane] + 0.00994444 holo_prot_P33448 [mitochondrial outer membrane] + 0.00497222 holo_prot_P35180 [mitochondrial outer membrane] + 0.00994444 holo_prot_P49334 [mitochondrial outer membrane] + 0.00994444 holo_prot_P53507 [mitochondrial outer membrane] + 0.00994444 holo_prot_P80967 [mitochondrial outer membrane] → 21.72 ADP [mitochondrion] + 21.72 H+ [mitochondrion] + 21.72 phosphate [mitochondrion] + prot_presequence [mitochondrion] + holo_prot_Q12031 [mitochondrion] | several | - | TOM5 [YPR133W-A] and TOM6 [YOR045W] and TOM7 [YNL070W] and TOM20 [YGR082W] and TOM22 [YNL131W] and TOM40 [YMR203W] and TOM70 [YNL121C] and TIM17 [YJL143W] and TIM21 [YGR033C] and TIM23 [YNR017W] and TIM50 [YPL063W] and TIM44 [YIL022W] and PAM16 [YJL104W] and PAM18 [YLR008C] and SSC1 [YJR045C] and MGE1 [YOR232W] and MAS1 [YLR163C] and MAS2 [YHR024C] and ICL2 [YPR006C] | -
holo_prot_Q12036_exchange | → holo_prot_Q12036 | cytoplasm | - | PPT2 [YPL148C] | -
holo_prot_Q12036 translocation | 5.92 ATP [mitochondrion] + 5.92 H2O [mitochondrion] + 3.6 PMF [mitochondrial intermembrane space] + holo_prot_Q12036 [cytoplasm] + 0.0047081 holo_prot_P10507 [mitochondrion] + 0.0047081 holo_prot_P11914 [mitochondrion] + 0.0119136 holo_prot_P0CS90 [mitochondrion] + 0.0238272 holo_prot_P38523 [mitochondrion] + 0.0119136 holo_prot_P42949 [mitochondrion] + 0.0119136 holo_prot_Q01852 [mitochondrion] + 0.0119136 holo_prot_Q07914 [mitochondrion] + 0.0119136 holo_prot_P32897 [mitochondrial membrane] + 0.0119136 holo_prot_P39515 [mitochondrial membrane] + 0.0119136 holo_prot_P53220 [mitochondrial membrane] + 0.0119136 holo_prot_Q02776 [mitochondrial membrane] + 0.00497222 holo_prot_P07213 [mitochondrial outer membrane] + 0.00994444 holo_prot_P23644 [mitochondrial outer membrane] + 0.00994444 holo_prot_P33448 [mitochondrial outer membrane] + 0.00497222 holo_prot_P35180 [mitochondrial outer membrane] + 0.00994444 holo_prot_P49334 [mitochondrial outer membrane] + 0.00994444 holo_prot_P53507 [mitochondrial outer membrane] + 0.00994444 holo_prot_P80967 [mitochondrial outer membrane] → 5.92 ADP [mitochondrion] + 5.92 H+ [mitochondrion] + 5.92 phosphate [mitochondrion] + 3.6 PMF [mitochondrion] + prot_presequence [mitochondrion] + holo_prot_Q12036 [mitochondrion] | several | - | TOM5 [YPR133W-A] and TOM6 [YOR045W] and TOM7 [YNL070W] and TOM20 [YGR082W] and TOM22 [YNL131W] and TOM40 [YMR203W] and TOM70 [YNL121C] and TIM17 [YJL143W] and TIM21 [YGR033C] and TIM23 [YNR017W] and TIM50 [YPL063W] and TIM44 [YIL022W] and PAM16 [YJL104W] and PAM18 [YLR008C] and SSC1 [YJR045C] and MGE1 [YOR232W] and MAS1 [YLR163C] and MAS2 [YHR024C] and PPT2 [YPL148C] | -
acyl carrier protein synthetase (No1) | coenzyme A + H2O + Apo-[acyl-carrier-protein] + 0.0011574 holo_prot_Q12036 → adenosine 3',5'-bismonophosphate + ACP1 | mitochondrion | - | PPT2 [YPL148C] | -
adenosine 3',5'-bisphosphate transport (reversible) | adenosine 3',5'-bismonophosphate [mitochondrion] + coenzyme A [cytoplasm] → adenosine 3',5'-bismonophosphate [cytoplasm] + coenzyme A [mitochondrion] | several | - | - | -
adenosine 3',5'-bisphosphate transport | adenosine 3',5'-bismonophosphate [cytoplasm] + coenzyme A [mitochondrion] → adenosine 3',5'-bismonophosphate [mitochondrion] + coenzyme A [cytoplasm] | several | - | - | -
PAP uniport (reversible) | adenosine 3',5'-bismonophosphate [cytoplasm] → adenosine 3',5'-bismonophosphate [extracellular] | several | - | - | -
PAP uniport | adenosine 3',5'-bismonophosphate [extracellular] → adenosine 3',5'-bismonophosphate [cytoplasm] | several | - | - | -
holo_prot_Q12040_exchange | → holo_prot_Q12040 | cytoplasm | - | YOR283W | -
holo_prot_Q12043_exchange | → holo_prot_Q12043 | cytoplasm | - | TGL5 [YOR081C] | -
holo_prot_Q12051_exchange | → holo_prot_Q12051 | cytoplasm | - | BTS1 [YPL069C] | -
holo_prot_Q12055_exchange | → holo_prot_Q12055 | cytoplasm | - | FAP7 [YDL166C] | -
holo_prot_Q12056_exchange | → holo_prot_Q12056 | cytoplasm | - | ISU2 [YOR226C] | -
holo_prot_Q12056 translocation | 5.2 ATP [mitochondrion] + 5.2 H2O [mitochondrion] + 8.1 PMF [mitochondrial intermembrane space] + holo_prot_Q12056 [cytoplasm] + 0.0047081 holo_prot_P10507 [mitochondrion] + 0.0047081 holo_prot_P11914 [mitochondrion] + 0.0119136 holo_prot_P0CS90 [mitochondrion] + 0.0238272 holo_prot_P38523 [mitochondrion] + 0.0119136 holo_prot_P42949 [mitochondrion] + 0.0119136 holo_prot_Q01852 [mitochondrion] + 0.0119136 holo_prot_Q07914 [mitochondrion] + 0.0119136 holo_prot_P32897 [mitochondrial membrane] + 0.0119136 holo_prot_P39515 [mitochondrial membrane] + 0.0119136 holo_prot_P53220 [mitochondrial membrane] + 0.0119136 holo_prot_Q02776 [mitochondrial membrane] + 0.00497222 holo_prot_P07213 [mitochondrial outer membrane] + 0.00994444 holo_prot_P23644 [mitochondrial outer membrane] + 0.00994444 holo_prot_P33448 [mitochondrial outer membrane] + 0.00497222 holo_prot_P35180 [mitochondrial outer membrane] + 0.00994444 holo_prot_P49334 [mitochondrial outer membrane] + 0.00994444 holo_prot_P53507 [mitochondrial outer membrane] + 0.00994444 holo_prot_P80967 [mitochondrial outer membrane] → 5.2 ADP [mitochondrion] + 5.2 H+ [mitochondrion] + 5.2 phosphate [mitochondrion] + 8.1 PMF [mitochondrion] + prot_presequence [mitochondrion] + holo_prot_Q12056 [mitochondrion] | several | - | TOM5 [YPR133W-A] and TOM6 [YOR045W] and TOM7 [YNL070W] and TOM20 [YGR082W] and TOM22 [YNL131W] and TOM40 [YMR203W] and TOM70 [YNL121C] and TIM17 [YJL143W] and TIM21 [YGR033C] and TIM23 [YNR017W] and TIM50 [YPL063W] and TIM44 [YIL022W] and PAM16 [YJL104W] and PAM18 [YLR008C] and SSC1 [YJR045C] and MGE1 [YOR232W] and MAS1 [YLR163C] and MAS2 [YHR024C] and ISU2 [YOR226C] | -
holo_prot_Q12068_exchange | → holo_prot_Q12068 | cytoplasm | - | GRE2 [YOL151W] | -
lactaldehyde dehydrogenase (No1) | (S)-lactaldehyde + H2O + NAD + 2.4582e-06 holo_prot_Q12068 → (S)-lactate + 2 H+ + NADH | cytoplasm | - | GRE2 [YOL151W] | -
holo_prot_Q12074_exchange | → holo_prot_Q12074 | cytoplasm | - | SPE3 [YPR069C] | -
holo_prot_Q12084_exchange | → holo_prot_Q12084 | cytoplasm | - | DAS2 [YDR020C] | -
holo_prot_Q12109_exchange | → holo_prot_Q12109 | cytoplasm | - | WRS1 [YOL097C] | -
holo_prot_Q12122_exchange | → holo_prot_Q12122 | cytoplasm | - | LYS21 [YDL131W] | -